Organism: Durio zibethinus
Source: MapMan bin assignment (PLAZA 5.0)

Genes assigned to this bin (1):
- Duzib128G1685

MapMan bin: RNA processing > mRNA silencing > transacting siRNA pathway > DRB4-DRB7.1 dsRNA-binding regulator complex > component DRB4
Identifier: 16.9.1.4.1
Parent bin: RNA processing > mRNA silencing > transacting siRNA pathway > DRB4-DRB7.1 dsRNA-binding regulator complex
